Fatty acid beta-oxidation in Gynuella sunshinyii YC6258

Class: Lipid metabolism. Proteins placed by automatic annotation (unreviewed entries).

Member: 3-hydroxyacyl-CoA dehydrogenase (EC 1.1.1.35). Genes: YC6258_03325 (A0A0C5VM24)
  a (3S)-3-hydroxyacyl-CoA + NAD(+) = a 3-oxoacyl-CoA + NADH + H(+) [RHEA:22432]
Other members. Genes: YC6258_03740 (A0A0C5VNB2), YC6258_05271 (A0A0C5VSY9)
